Archaeosine-tRNA biosynthesis in Thermococcus piezophilus

Class: tRNA modification. Proteins placed by automatic annotation (unreviewed entries).

Member: tRNA-guanine(15) transglycosylase (EC 2.4.2.48). Genes: tgtA (A7C91_09125, A0A172WIM8)
  guanosine(15) in tRNA + 7-cyano-7-carbaguanine = 7-cyano-7-carbaguanosine(15) in tRNA + guanine [RHEA:43164]
Other members. Genes: A7C91_04735 (A0A172WGI5)
